A KEGG organism pathway
Organism: Ectopseudomonas alcaliphila (Prokaryotes > Bacteria > other Gammaproteobacteria > Ectopseudomonas)
Derived from the reference map by orthology, which does not show that the pathway is active here.

[Reaction sequence 1]
1) GTP => Formamidopyrimidine nucleoside triphosphate. GTP + H2O <=> Formamidopyrimidine nucleoside triphosphate (R00428, EC 3.5.4.16). Catalysed by GTP cyclohydrolase IA: UYA_14575, UYA_17295; GTP cyclohydrolase IB: UYA_24195.
2) Formamidopyrimidine nucleoside triphosphate => 2,5-Diaminopyrimidine nucleoside triphosphate. Formamidopyrimidine nucleoside triphosphate + H2O <=> 2,5-Diaminopyrimidine nucleoside triphosphate + Formate (R05046, EC 3.5.4.16). Catalysed by GTP cyclohydrolase IA: UYA_14575, UYA_17295; GTP cyclohydrolase IB: UYA_24195.
3) 2,5-Diaminopyrimidine nucleoside triphosphate <=> 2,5-Diamino-6-(5'-triphosphoryl-3',4'-trihydroxy-2'-oxopentyl)-amino-4-oxopyrimidine (R05048, EC 3.5.4.16). Catalysed by GTP cyclohydrolase IA: UYA_14575, UYA_17295; GTP cyclohydrolase IB: UYA_24195.
4) 2,5-Diamino-6-(5'-triphosphoryl-3',4'-trihydroxy-2'-oxopentyl)-amino-4-oxopyrimidine => 7,8-Dihydroneopterin 3'-triphosphate. 7,8-Dihydroneopterin 3'-triphosphate + H2O <=> 2,5-Diamino-6-(5'-triphosphoryl-3',4'-trihydroxy-2'-oxopentyl)-amino-4-oxopyrimidine (R04639, EC 3.5.4.16). Catalysed by GTP cyclohydrolase IA: UYA_14575, UYA_17295; GTP cyclohydrolase IB: UYA_24195.
5) 7,8-Dihydroneopterin 3'-triphosphate => 6-Carboxy-5,6,7,8-tetrahydropterin. 7,8-Dihydroneopterin 3'-triphosphate + H2O <=> 6-Carboxy-5,6,7,8-tetrahydropterin + Acetaldehyde + Triphosphate (R09959, EC 4.1.2.50). Catalysed by 6-pyruvoyltetrahydropterin/6-carboxytetrahydropterin synthase: UYA_13920.
6) 6-Carboxy-5,6,7,8-tetrahydropterin => 7-Carboxy-7-carbaguanine. 6-Carboxy-5,6,7,8-tetrahydropterin <=> 7-Carboxy-7-carbaguanine + Ammonia (R10002, EC 4.3.99.3). Catalysed by 7-carboxy-7-deazaguanine synthase: UYA_06060.
7) 7-Carboxy-7-carbaguanine => 7-Cyano-7-carbaguanine. 2 ATP + Ammonia + 7-Carboxy-7-carbaguanine <=> 2 AMP + 2 Diphosphate + 7-Cyano-7-carbaguanine (R09978, EC 6.3.4.20). Catalysed by 7-cyano-7-deazaguanine synthase: UYA_06065.
8) 7-Cyano-7-carbaguanine => 7-Aminomethyl-7-carbaguanine. 7-Aminomethyl-7-carbaguanine + 2 NADP+ <=> 7-Cyano-7-carbaguanine + 2 NADPH + 2 H+ (R07605, EC 1.7.1.13). Catalysed by 7-cyano-7-deazaguanine reductase: UYA_14340.

[Reaction sequence 2]
1) GTP => (8S)-3',8-Cyclo-7,8-dihydroguanosine 5'-triphosphate. GTP + S-Adenosyl-L-methionine + Reduced acceptor <=> (8S)-3',8-Cyclo-7,8-dihydroguanosine 5'-triphosphate + 5'-Deoxyadenosine + L-Methionine + Acceptor (R09394, EC 4.1.99.22). Catalysed by GTP 3',8-cyclase: UYA_08505, UYA_14685.
2) (8S)-3',8-Cyclo-7,8-dihydroguanosine 5'-triphosphate => Precursor Z. (8S)-3',8-Cyclo-7,8-dihydroguanosine 5'-triphosphate + H2O <=> Precursor Z + Diphosphate (R11372, EC 4.6.1.17). Catalysed by cyclic pyranopterin monophosphate synthase: UYA_04900.
3) Precursor Z => Molybdopterin. Precursor Z + 2 Thiocarboxy-[sulfur-carrier protein] <=> Molybdopterin + 2 Sulfur-carrier protein (R09395, EC 2.8.1.12). Catalysed by molybdopterin synthase catalytic subunit: UYA_04910.
4) Molybdopterin => Adenylated molybdopterin. ATP + Molybdopterin <=> Diphosphate + Adenylated molybdopterin (R09726, EC 2.7.7.75). Catalysed by molybdopterin adenylyltransferase: UYA_09245.
5) Adenylated molybdopterin => Molybdoenzyme molybdenum cofactor. Adenylated molybdopterin + Molybdate <=> Molybdoenzyme molybdenum cofactor + AMP + H2O (R09735, EC 2.10.1.1). Catalysed by molybdopterin molybdotransferase: UYA_09250.

[Reaction sequence 3 (genes listed for only part of it)]
1) GTP => Formamidopyrimidine nucleoside triphosphate. Reaction R00428 (UYA_14575, UYA_17295, UYA_24195), as in step 1 of reaction sequence 1.
2) Formamidopyrimidine nucleoside triphosphate => 2,5-Diaminopyrimidine nucleoside triphosphate. Reaction R05046 (UYA_14575, UYA_17295, UYA_24195), as in step 2 of reaction sequence 1.
3) 2,5-Diaminopyrimidine nucleoside triphosphate => 2,5-Diamino-6-(5'-triphosphoryl-3',4'-trihydroxy-2'-oxopentyl)-amino-4-oxopyrimidine. Reaction R05048 (UYA_14575, UYA_17295, UYA_24195), as in step 3 of reaction sequence 1.
4) 2,5-Diamino-6-(5'-triphosphoryl-3',4'-trihydroxy-2'-oxopentyl)-amino-4-oxopyrimidine => 7,8-Dihydroneopterin 3'-triphosphate. Reaction R04639 (UYA_14575, UYA_17295, UYA_24195), as in step 4 of reaction sequence 1.
5) 7,8-Dihydroneopterin 3'-triphosphate => Dihydroneopterin phosphate. Reaction R04638. No gene is listed for this step.
6) Dihydroneopterin phosphate => 7,8-Dihydroneopterin. Reaction R04621. No gene is listed for this step.
7) 7,8-Dihydroneopterin => 6-(Hydroxymethyl)-7,8-dihydropterin. 7,8-Dihydroneopterin <=> Glycolaldehyde + 6-(Hydroxymethyl)-7,8-dihydropterin (R03504, EC 4.1.2.25). Catalysed by 7,8-dihydroneopterin aldolase/epimerase/oxygenase: UYA_21180.
8) 6-(Hydroxymethyl)-7,8-dihydropterin => 6-Hydroxymethyl-7,8-dihydropterin diphosphate. ATP + 6-(Hydroxymethyl)-7,8-dihydropterin <=> AMP + 6-Hydroxymethyl-7,8-dihydropterin diphosphate (R03503, EC 2.7.6.3). Catalysed by 2-amino-4-hydroxy-6-hydroxymethyldihydropteridine diphosphokinase: UYA_18715, UYA_21175.
9) From the product of step 7: 6-(Hydroxymethyl)-7,8-dihydropterin => Dihydropteroate. 6-(Hydroxymethyl)-7,8-dihydropterin + 4-Aminobenzoate <=> Dihydropteroate + H2O (R03066, EC 2.5.1.15). Catalysed by dihydropteroate synthase: UYA_18835.
10) From the product of step 8: 6-Hydroxymethyl-7,8-dihydropterin diphosphate => Dihydropteroate. 6-Hydroxymethyl-7,8-dihydropterin diphosphate + 4-Aminobenzoate <=> Diphosphate + Dihydropteroate (R03067, EC 2.5.1.15). Catalysed by dihydropteroate synthase: UYA_18835.
11) Dihydropteroate => Dihydrofolate. ATP + Dihydropteroate + L-Glutamate <=> ADP + Orthophosphate + Dihydrofolate (R02237, EC 6.3.2.12, 6.3.2.17). Catalysed by dihydrofolate synthase / folylpolyglutamate synthase: UYA_10140.
12) Dihydrofolate <=> Tetrahydrofolate. Tetrahydrofolate + NAD+ <=> Dihydrofolate + NADH + H+ (R00936, EC 1.5.1.3). Catalysed by dihydrofolate reductase: UYA_22405; dihydromonapterin reductase / dihydrofolate reductase: UYA_17290. Alternatively: Tetrahydrofolate + NADP+ <=> Dihydrofolate + NADPH + H+ (R00939, EC 1.5.1.3). Catalysed by dihydrofolate reductase: UYA_22405; dihydromonapterin reductase / dihydrofolate reductase: UYA_17290.

[Further reactions]
- GTP => 2,5-Diamino-6-(5-phospho-D-ribosylamino)pyrimidin-4(3H)-one. GTP + 4 H2O <=> Formate + 2,5-Diamino-6-(5-phospho-D-ribosylamino)pyrimidin-4(3H)-one + 2 Orthophosphate (R00425, EC 3.5.4.25). Catalysed by GTP cyclohydrolase II: UYA_20505; 3,4-dihydroxy 2-butanone 4-phosphate synthase / GTP cyclohydrolase II: UYA_20540.
- 7,8-Dihydroneopterin 3'-triphosphate => 6-Pyruvoyltetrahydropterin. 7,8-Dihydroneopterin 3'-triphosphate <=> 6-Pyruvoyltetrahydropterin + Triphosphate (R04286, EC 4.2.3.12). Catalysed by 6-pyruvoyltetrahydropterin/6-carboxytetrahydropterin synthase: UYA_13920.
- 7,8-Dihydroneopterin 3'-triphosphate <=> 7,8-Dihydromonapterin 3'-triphosphate (R11082, EC 5.1.99.7). Catalysed by D-erythro-7,8-dihydroneopterin triphosphate epimerase: folX (UYA_17300).
- 7,8-Dihydroneopterin => 7,8-Dihydroxanthopterin. 7,8-Dihydroneopterin + Oxygen <=> 7,8-Dihydroxanthopterin + Formate + Glycolaldehyde (R11037, EC 1.13.11.81). Catalysed by 7,8-dihydroneopterin aldolase/epimerase/oxygenase: UYA_21180.
- 7,8-Dihydroneopterin <=> 7,8-Dihydromonapterin (R11073, EC 5.1.99.8). Catalysed by 7,8-dihydroneopterin aldolase/epimerase/oxygenase: UYA_21180.
- 7,8-Dihydromonapterin => 5,6,7,8-Tetrahydromonapterin. 5,6,7,8-Tetrahydromonapterin + NADP+ <=> 7,8-Dihydromonapterin + NADPH + H+ (R11019, EC 1.5.1.50). Catalysed by dihydromonapterin reductase / dihydrofolate reductase: UYA_17290.
- Dihydrofolate <=> Folate. Dihydrofolate + NAD+ <=> Folate + NADH + H+ (R02235, EC 1.5.1.3). Catalysed by dihydrofolate reductase: UYA_22405.
- Folate => Tetrahydrofolate. Tetrahydrofolate + 2 NAD+ <=> Folate + 2 NADH + 2 H+ (R00937, EC 1.5.1.3). Catalysed by dihydrofolate reductase: UYA_22405.
- Tetrahydrofolate <=> THF-L-glutamate. ATP + Tetrahydrofolate + L-Glutamate <=> ADP + Orthophosphate + THF-L-glutamate (R00942, EC 6.3.2.17). Catalysed by dihydrofolate synthase / folylpolyglutamate synthase: UYA_10140.
- Folate => Tetrahydrofolate. Tetrahydrofolate + 2 NADP+ <=> Folate + 2 NADPH + 2 H+ (R00940, EC 1.5.1.3). Catalysed by dihydrofolate reductase: UYA_22405.
- Dihydrofolate <=> Folate. Dihydrofolate + NADP+ <=> Folate + NADPH + H+ (R02236, EC 1.5.1.3). Catalysed by dihydrofolate reductase: UYA_22405.
- Tetrahydrobiopterin => 4a-Hydroxytetrahydrobiopterin. L-Phenylalanine + Tetrahydrobiopterin + Oxygen <=> L-Tyrosine + 4a-Hydroxytetrahydrobiopterin (R07211, EC 1.14.16.1). Catalysed by phenylalanine-4-hydroxylase: UYA_16485.
- 4a-Hydroxytetrahydrobiopterin => Dihydrobiopterin. 4a-Hydroxytetrahydrobiopterin <=> Dihydrobiopterin + H2O (R04734, EC 4.2.1.96). Catalysed by 4a-hydroxytetrahydrobiopterin dehydratase: UYA_16490.
- 7,8-Dihydrobiopterin => Tetrahydrobiopterin. Tetrahydrobiopterin + NADP+ <=> 7,8-Dihydrobiopterin + NADPH + H+ (R11765, EC 1.5.1.3). Catalysed by dihydrofolate reductase: UYA_22405.
- Molybdoenzyme molybdenum cofactor => Guanylyl molybdenum cofactor. Molybdoenzyme molybdenum cofactor + GTP <=> Guanylyl molybdenum cofactor + Diphosphate (R11581, EC 2.7.7.77). Catalysed by molybdenum cofactor guanylyltransferase: UYA_09240.
- Molybdoenzyme molybdenum cofactor => Cytidylyl molybdenum cofactor. Molybdoenzyme molybdenum cofactor + CTP <=> Cytidylyl molybdenum cofactor + Diphosphate (R11582, EC 2.7.7.76). Catalysed by molybdenum cofactor cytidylyltransferase: UYA_05415.
- Chorismate => 4-Amino-4-deoxychorismate. Chorismate + L-Glutamine <=> 4-Amino-4-deoxychorismate + L-Glutamate (R01716, EC 2.6.1.85). Catalysed by para-aminobenzoate synthetase component I: UYA_13010.
- 4-Amino-4-deoxychorismate => 4-Aminobenzoate. 4-Amino-4-deoxychorismate <=> 4-Aminobenzoate + Pyruvate (R05553, EC 4.1.3.38). Catalysed by 4-amino-4-deoxychorismate lyase: UYA_08465.
- THF-polyglutamate <=> THF-polyglutamate. ATP + THF-polyglutamate(n) + L-Glutamate <=> ADP + Orthophosphate + THF-polyglutamate(n+1) (R04241, EC 6.3.2.17). Catalysed by dihydrofolate synthase / folylpolyglutamate synthase: UYA_10140.

The pathway described above: Folate biosynthesis - Ectopseudomonas alcaliphila
KEGG pathway pall00790
Class: Metabolism > Metabolism of cofactors and vitamins

[Modules complete in this genome]
- Molybdenum cofactor biosynthesis, GTP => molybdenum cofactor (M00880)
- PreQ1 biosynthesis, GTP => 7-Aminomethyl-7-deazaguanine (M00988)
